Ligand: Pag.B09G000054.1.v3.1
Organism: Populus alba x Populus glandulosa

Receptors in cell-cell communication lists:
Pag.A01G002698.1.v3.1: listed by PlantPhoneDB; from orthologs
Pag.A01G002698.2.v3.1: listed by PlantPhoneDB; from orthologs
Pag.A08G001118.2.v3.1: listed by PlantPhoneDB; from orthologs
Pag.B08G001063.2.v3.1: listed by PlantPhoneDB; from orthologs
Pag.B08G001672.3.v3.1: listed by PlantPhoneDB; from orthologs